Organism: Coleophoma cylindrospora. Proteins placed by automatic annotation (unreviewed entries).

Sub-pathway: biuret from cyanurate
Step 1 of 1: cyanuric acid amidohydrolase (EC 3.5.2.15). Genes: BP6252_08853 (A0A3D8R715)
  cyanurate + H2O = 1-carboxybiuret + H(+) [RHEA:70363]

Pathway: atrazine degradation (xenobiotic degradation) in Coleophoma cylindrospora.
